Gluconeogenesis in Bradyrhizobium manausense

Class: Carbohydrate biosynthesis. Proteins placed by automatic annotation (unreviewed entries).

Member: triose-phosphate isomerase (EC 5.3.1.1). Genes: tpiA (AOQ71_32775, A0A0R3D179)
  D-glyceraldehyde 3-phosphate = dihydroxyacetone phosphate [RHEA:18585]
Member: phosphoenolpyruvate carboxykinase (ATP) (EC 4.1.1.49). Genes: pckA (AOQ71_08725, A0A0R3E8D8)
  oxaloacetate + ATP = phosphoenolpyruvate + ADP + CO2 [RHEA:18617]
